MapMan bin: Protein homeostasis > protein quality control > ER Quality Control (ERQC) machinery > calnexin/calreticulin chaperone system > CNX-CRT cycle > lectin chaperone (CNX)
Species: Erigeron canadensis
Database: MapMan bin assignment (PLAZA 5.0)
Identifier: 19.1.1.1.1.1
Parent bin: Protein homeostasis > protein quality control > ER Quality Control (ERQC) machinery > calnexin/calreticulin chaperone system > CNX-CRT cycle

Genes assigned to this bin (2):
- ECA232G4009
- ECA246G1995
